# Chromatin organisation > chromatin structure > DNA wrapping

Organism: Beta vulgaris
Source: MapMan bin assignment (PLAZA 5.0)

Chromatin organisation > chromatin structure > DNA wrapping > histone (H2A) (10):
EL10Ac1g00572 EL10Ac4g07945 EL10Ac4g07992 EL10Ac4g09933 EL10Ac5g10481 EL10Ac7g15973 EL10Ac7g17358 EL10Ac9g21960 EL10Ac9g22357 EL10As6g23701

Chromatin organisation > chromatin structure > DNA wrapping > histone (H2B) (10):
EL10Ac7g15972 EL10Ac1g02336 EL10Ac7g15971 EL10Ac7g16700 EL10Ac9g21002 EL10Ac2g02940 EL10Ac6g13769 EL10Ac7g15970 EL10Ac7g15975 EL10Ac4g09256

Chromatin organisation > chromatin structure > DNA wrapping > histone (H3) (11):
EL10Ac6g15499, EL10Ac3g05095, EL10As13g24048, EL10Ac4g08270, EL10Ac4g08276, EL10Ac1g00449, EL10Ac8g18727, EL10Ac4g10311, EL10Ac9g21098, EL10Ac4g10310, EL10Ac7g17777

Chromatin organisation > chromatin structure > DNA wrapping > histone (H4) (7):
EL10Ac1g01554, EL10Ac3g06831, EL10Ac3g07030, EL10Ac5g12954, EL10Ac5g12956, EL10Ac5g12958, EL10Ac7g15982

Identifier: 12.1.1
Parent bin: Chromatin organisation > chromatin structure
Child terms with annotated genes: Chromatin organisation > chromatin structure > DNA wrapping > histone (H2A) (10); Chromatin organisation > chromatin structure > DNA wrapping > histone (H2B) (10); Chromatin organisation > chromatin structure > DNA wrapping > histone (H3) (11); Chromatin organisation > chromatin structure > DNA wrapping > histone (H4) (7)
